Pathway: Acarbose and validamycin biosynthesis - Pyrococcus horikoshii
KEGG pathway pho00525
Organism: Pyrococcus horikoshii (Prokaryotes > Archaea > Methanobacteriota > Pyrococcus)
Genes are placed on KEGG's reference pathway by orthology. The organism may not use every step.
Class: Metabolism > Biosynthesis of other secondary metabolites

Reactions
- D-Glucose 1-phosphate => dTDP-glucose. dTTP + D-Glucose 1-phosphate <=> Diphosphate + dTDP-glucose (R02328, EC 2.7.7.24). Catalysed by glucose-1-phosphate thymidylyltransferase: PH0380, PH0413; UDP-N-acetylglucosamine diphosphorylase / glucose-1-phosphate thymidylyltransferase / UDP-N-acetylgalactosamine diphosphorylase / glucosamine-1-phosphate N-acetyltransferase / galactosamine-1-phosphate N-acetyltransferase: PH1925.
- dTDP-glucose => dTDP-4-oxo-6-deoxy-D-glucose. dTDP-glucose <=> dTDP-4-oxo-6-deoxy-D-glucose + H2O (R06513, EC 4.2.1.46). Catalysed by dTDP-glucose 4,6-dehydratase: PH0414.
